Organism: Corynebacterium hylobatis. Proteins placed by automatic annotation (unreviewed entries).

Sub-pathway: phenylpyruvate from prephenate
Step 1 of 1: prephenate dehydratase (EC 4.2.1.51). Genes: pheA (EAH68_03810, A0A3S0B5J1)
  prephenate + H(+) = 3-phenylpyruvate + CO2 + H2O [RHEA:21648]

Pathway: L-phenylalanine biosynthesis (amino-acid biosynthesis) in Corynebacterium hylobatis.
